A KEGG organism pathway
Organism: Prevotella nigrescens (Prokaryotes > Bacteria > Bacteroidota > Prevotella)
Genes are placed on KEGG's reference pathway by orthology. The organism may not use every step.
Only part of this genome's gene assignments is listed here.

Reaction sequence 1 (genes listed for only part of it):
(1) D-Fructose 6-phosphate => D-Glucosamine 6-phosphate. L-Glutamine + D-Fructose 6-phosphate <=> L-Glutamate + D-Glucosamine 6-phosphate (R00768, EC 2.6.1.16). Catalysed by glutamine---fructose-6-phosphate transaminase (isomerizing): glmS (J5A59_07360).
(2) D-Glucosamine 6-phosphate <=> alpha-D-Glucosamine 1-phosphate. Reaction R02060.
(3) alpha-D-Glucosamine 1-phosphate => N-Acetyl-alpha-D-glucosamine 1-phosphate. Reaction R05332.
(4) N-Acetyl-alpha-D-glucosamine 1-phosphate => UDP-N-acetyl-alpha-D-glucosamine. Reaction R00416.
(5) UDP-N-acetyl-alpha-D-glucosamine => UDP-N-acetyl-3-(1-carboxyvinyl)-D-glucosamine. Phosphoenolpyruvate + UDP-N-acetyl-alpha-D-glucosamine <=> UDP-N-acetyl-3-(1-carboxyvinyl)-D-glucosamine + Orthophosphate (R00660, EC 2.5.1.7). Catalysed by UDP-N-acetylglucosamine 1-carboxyvinyltransferase: murA (J5A59_06145).
(6) UDP-N-acetyl-3-(1-carboxyvinyl)-D-glucosamine => UDP-N-acetylmuramate. UDP-N-acetylmuramate + NAD+ <=> UDP-N-acetyl-3-(1-carboxyvinyl)-D-glucosamine + NADH + H+ (R03191, EC 1.3.1.98). Catalysed by UDP-N-acetylmuramate dehydrogenase: murB (J5A59_01185). Alternatively: UDP-N-acetylmuramate + NADP+ <=> UDP-N-acetyl-3-(1-carboxyvinyl)-D-glucosamine + NADPH + H+ (R03192, EC 1.3.1.98). Catalysed by UDP-N-acetylmuramate dehydrogenase: murB.

Further reactions:
N-Acetylmuramic acid alpha-1-phosphate => UDP-N-acetylmuramate. N-Acetylmuramic acid alpha-1-phosphate + UTP <=> UDP-N-acetylmuramate + Diphosphate (R11025, EC 2.7.7.99). Catalysed by N-acetyl-alpha-D-muramate 1-phosphate uridylyltransferase: J5A59_10900.
alpha-D-Glucose => alpha-D-Glucose 6-phosphate. ATP + alpha-D-Glucose <=> ADP + alpha-D-Glucose 6-phosphate (R01786, EC 2.7.1.2). Catalysed by glucokinase: J5A59_08825.
D-Mannose 6-phosphate <=> D-Mannose 1-phosphate (R01818, EC 5.4.2.8). Catalysed by phosphomannomutase: glmM (J5A59_08920).
UDP-glucose <=> UDP-alpha-D-galactose (R00291, EC 5.1.3.2). Catalysed by UDP-glucose 4-epimerase: galE (J5A59_11060).
alpha-D-Glucose 6-phosphate <=> beta-D-Fructose 6-phosphate (R02740, EC 5.3.1.9). Catalysed by glucose-6-phosphate isomerase: J5A59_11435.
alpha-D-Glucose 6-phosphate <=> D-Fructose 6-phosphate (R13199, EC 5.3.1.9). Catalysed by glucose-6-phosphate isomerase: J5A59_11435.
D-Glucose 1-phosphate => dTDP-glucose. dTTP + D-Glucose 1-phosphate <=> Diphosphate + dTDP-glucose (R02328, EC 2.7.7.24). Catalysed by glucose-1-phosphate thymidylyltransferase: rfbA (J5A59_07180).

Name of this pathway: Amino sugar and nucleotide sugar metabolism - Prevotella nigrescens
KEGG pathway pni00520
Class: Metabolism > Glycan biosynthesis and metabolism

Modules complete in this genome:
GDP-Man biosynthesis, Fru-6P => GDP-Man (M01000)
